MapMan bin: Lipid metabolism > lipid A biosynthesis > tetra-acyl-disaccharide kinase (LpxK)
Species: Allium sativum
Database: MapMan bin assignment (PLAZA 5.0)
Identifier: 5.6.5
Parent bin: Lipid metabolism > lipid A biosynthesis

Genes assigned to this bin (1):
- Asa6G02511
